MapMan bin: Phytohormone action > signalling peptides
Species: Zoysia japonica ssp. nagirizaki
Database: MapMan bin assignment (PLAZA 5.0)
Identifier: 11.10
Parent bin: Phytohormone action
Child terms with annotated genes: Phytohormone action > signalling peptides > NCRP (non-cysteine-rich-peptide) category (101); Phytohormone action > signalling peptides > CRP (cysteine-rich-peptide) category (72)

Phytohormone action > signalling peptides > NCRP (non-cysteine-rich-peptide) category (101):
Zjn_sc00003.1.g08680.1.am.mk Zjn_sc00067.1.g03330.1.sm.mk Zjn_sc00012.1.g09900.1.am.mk Zjn_sc00153.1.g00490.1.sm.mk Zjn_sc00045.1.g02130.1.sm.mk Zjn_sc00096.1.g00190.1.am.mk Zjn_sc00038.1.g03150.1.am.mk Zjn_sc00016.1.g06220.1.sm.mk Zjn_sc00125.1.g00210.1.am.mk Zjn_sc00018.1.g00510.1.sm.mk Zjn_sc00049.1.g00930.1.sm.mk Zjn_sc00056.1.g03220.1.sm.mk Zjn_sc00031.1.g01140.1.sm.mk Zjn_sc00068.1.g01660.1.sm.mk Zjn_sc00004.1.g05330.1.am.mk Zjn_sc00135.1.g00410.1.sm.mk Zjn_sc00009.1.g12060.1.am.mk Zjn_sc00008.1.g04790.1.am.mk Zjn_sc00008.1.g07910.1.am.mk Zjn_sc00163.1.g00110.1.sm.mk Zjn_sc00027.1.g04780.1.sm.mk Zjn_sc00012.1.g03310.1.am.mk Zjn_sc00106.1.g01170.1.am.mk Zjn_sc00020.1.g04210.1.sm.mkhc Zjn_sc01181.1.g00010.1.am.mk
Zjn_sc00106.1.g00500.1.am.mk Zjn_sc00051.1.g02810.1.sm.mk Zjn_sc00005.1.g09310.1.sm.mkhc Zjn_sc00073.1.g00890.1.am.mk Zjn_sc00148.1.g00180.1.am.mk Zjn_sc00027.1.g04770.1.sm.mk Zjn_sc00027.1.g04740.1.sm.mk Zjn_sc00039.1.g00020.1.am.mk Zjn_sc00006.1.g01150.1.sm.mk Zjn_sc00010.1.g00620.1.am.mk Zjn_sc00039.1.g00310.1.sm.mk Zjn_sc00008.1.g07930.1.am.mk Zjn_sc00053.1.g01160.1.am.mk Zjn_sc00003.1.g05120.1.am.mk Zjn_sc00097.1.g01650.1.am.mk Zjn_sc00009.1.g00270.1.am.mk Zjn_sc00476.1.g00020.1.am.mk Zjn_sc00027.1.g04650.1.am.mk Zjn_sc00018.1.g00520.1.am.mk Zjn_sc00027.1.g04730.1.am.mk Zjn_sc00268.1.g00010.1.sm.mk Zjn_sc00028.1.g02520.1.sm.mk Zjn_sc00045.1.g02020.1.am.mk Zjn_sc00043.1.g02120.1.am.mkhc Zjn_sc00004.1.g11620.1.am.mk
Zjn_sc00069.1.g00850.1.am.mk Zjn_sc00027.1.g05440.1.sm.mk Zjn_sc00078.1.g02150.1.sm.mk Zjn_sc00114.1.g00400.1.am.mkhc Zjn_sc00009.1.g06980.1.am.mk Zjn_sc00046.1.g00770.1.am.mk Zjn_sc00027.1.g04540.1.am.mk Zjn_sc00019.1.g01040.1.am.mk Zjn_sc00002.1.g10860.1.am.mk Zjn_sc00128.1.g01100.1.am.mk Zjn_sc00025.1.g00780.1.am.mk Zjn_sc00147.1.g00220.1.sm.mk Zjn_sc00024.1.g01970.1.sm.mk Zjn_sc00027.1.g03870.1.am.mk Zjn_sc00012.1.g02550.1.sm.mk Zjn_sc00029.1.g01720.1.sm.mk Zjn_sc00056.1.g04450.1.sm.mk Zjn_sc00106.1.g01160.1.sm.mk Zjn_sc00004.1.g12390.1.am.mk Zjn_sc00011.1.g02310.1.am.mk Zjn_sc00016.1.g02390.1.am.mk Zjn_sc00027.1.g04660.1.sm.mk Zjn_sc00009.1.g11620.1.sm.mk Zjn_sc00037.1.g04500.1.am.mk Zjn_sc05177.1.g00010.1.am.mkhc
Zjn_sc00107.1.g00420.1.sm.mk Zjn_sc00119.1.g00580.1.sm.mk Zjn_sc00014.1.g07610.1.sm.mk Zjn_sc00002.1.g09530.1.sm.mk Zjn_sc00018.1.g00500.1.sm.mk Zjn_sc00112.1.g00870.1.sm.mk Zjn_sc00003.1.g07560.1.am.mk Zjn_sc00011.1.g05490.1.sm.mk Zjn_sc00049.1.g00780.1.am.mk Zjn_sc00153.1.g00480.1.am.mk Zjn_sc00086.1.g00910.1.sm.mk Zjn_sc00043.1.g03560.1.am.mk Zjn_sc00055.1.g00450.1.sm.mk Zjn_sc00039.1.g00930.1.am.mk Zjn_sc00019.1.g01050.1.sm.mk Zjn_sc00021.1.g00060.1.am.mk Zjn_sc00107.1.g01250.1.am.mk Zjn_sc00068.1.g01980.1.am.mk Zjn_sc00027.1.g02760.1.am.mk Zjn_sc00010.1.g00640.1.sm.mk Zjn_sc00013.1.g00770.1.am.mk Zjn_sc00023.1.g04460.1.sm.mk Zjn_sc00002.1.g06500.1.am.mk Zjn_sc00029.1.g06260.1.am.mk Zjn_sc00040.1.g00030.1.am.mk
Zjn_sc00056.1.g01240.1.am.mk

Phytohormone action > signalling peptides > CRP (cysteine-rich-peptide) category (72):
Zjn_sc00097.1.g01030.1.am.mk, Zjn_sc00113.1.g01030.1.sm.mk, Zjn_sc00088.1.g00380.1.am.mk, Zjn_sc01887.1.g00010.1.am.mk, Zjn_sc00036.1.g01890.1.am.mk, Zjn_sc00043.1.g05150.1.sm.mk, Zjn_sc00120.1.g00700.1.am.mk, Zjn_sc00015.1.g04290.1.sm.mk, Zjn_sc00002.1.g01650.1.am.mk, Zjn_sc00016.1.g01250.1.am.mk, Zjn_sc00043.1.g01900.1.am.mkhc, Zjn_sc01521.1.g00010.1.sm.mk, Zjn_sc00009.1.g01640.1.am.mk, Zjn_sc00131.1.g00700.1.am.mk, Zjn_sc00106.1.g00520.1.sm.mk, Zjn_sc00044.1.g00660.1.am.mk, Zjn_sc00016.1.g05750.1.am.mk, Zjn_sc00204.1.g00030.1.sm.mkhc, Zjn_sc00120.1.g00690.1.am.mk, Zjn_sc00011.1.g04890.1.am.mk, Zjn_sc00018.1.g02300.1.am.mk, Zjn_sc00003.1.g03510.1.sm.mk, Zjn_sc06406.1.g00010.1.sm.mk, Zjn_sc00044.1.g04440.1.am.mk, Zjn_sc00002.1.g04930.1.sm.mk,
Zjn_sc00040.1.g03780.1.am.mk, Zjn_sc00012.1.g10710.1.sm.mk, Zjn_sc00397.1.g00010.1.am.mkhc, Zjn_sc00072.1.g00110.1.sm.mk, Zjn_sc00028.1.g01600.1.am.mk, Zjn_sc00026.1.g00010.1.sm.mk, Zjn_sc00012.1.g04980.1.sm.mk, Zjn_sc00003.1.g11590.1.am.mk, Zjn_sc00061.1.g01000.1.am.mk, Zjn_sc00026.1.g01770.1.am.mk, Zjn_sc00007.1.g06490.1.sm.mkhc, Zjn_sc00093.1.g01010.1.am.mk, Zjn_sc00022.1.g00670.1.am.mk, Zjn_sc00022.1.g02820.1.sm.mkhc, Zjn_sc00011.1.g07410.1.sm.mk, Zjn_sc00039.1.g03310.1.am.mk, Zjn_sc00004.1.g03640.1.am.mk, Zjn_sc00096.1.g02350.1.am.mk, Zjn_sc00054.1.g01410.1.sm.mk, Zjn_sc00013.1.g00100.1.am.mk, Zjn_sc00023.1.g04220.1.sm.mk, Zjn_sc00064.1.g01250.1.am.mk, Zjn_sc00004.1.g11210.1.am.mk, Zjn_sc00002.1.g13750.1.am.mk, Zjn_sc00007.1.g04210.1.am.mk,
Zjn_sc00063.1.g02320.1.am.mk, Zjn_sc00013.1.g02980.1.am.mk, Zjn_sc00003.1.g00770.1.am.mk, Zjn_sc00046.1.g00270.1.sm.mkhc, Zjn_sc00052.1.g00990.1.sm.mk, Zjn_sc00005.1.g00760.1.am.mk, Zjn_sc00001.1.g01230.1.sm.mk, Zjn_sc00008.1.g09780.1.am.mk, Zjn_sc00014.1.g00020.1.am.mk, Zjn_sc00034.1.g02030.1.am.mk, Zjn_sc00005.1.g09150.1.sm.mk, Zjn_sc00013.1.g04960.1.am.mk, Zjn_sc00058.1.g01000.1.am.mk, Zjn_sc00038.1.g01690.1.am.mk, Zjn_sc00075.1.g00780.1.cf.mkhc, Zjn_sc00014.1.g04990.1.sm.mk, Zjn_sc00028.1.g03510.1.am.mk, Zjn_sc00003.1.g01320.1.sm.mk, Zjn_sc00006.1.g01310.1.am.mk, Zjn_sc00194.1.g00230.1.am.mkhc, Zjn_sc00078.1.g01210.1.sm.mk, Zjn_sc00004.1.g10300.1.sm.mk
